Organism: Ostreococcus lucimarinus
Source: MapMan bin assignment (Mercator4 X4, Ensembl Plants 39)

SF3A1 component (1):
OSTLU_86131

SF3A2 component (1):
OSTLU_13495

SF3A3 component (1):
- OSTLU_40716 (hypothetical protein)

MapMan bin: RNA processing > RNA splicing > U2-type-intron-specific major spliceosome > U2 small nuclear ribonucleoprotein particle (snRNP) > splicing factor 3A complex
Identifier: 16.4.1.2.3
Parent bin: RNA processing > RNA splicing > U2-type-intron-specific major spliceosome > U2 small nuclear ribonucleoprotein particle (snRNP)
Child terms with annotated genes: RNA processing > RNA splicing > U2-type-intron-specific major spliceosome > U2 small nuclear ribonucleoprotein particle (snRNP) > splicing factor 3A complex > SF3A1 component (1); RNA processing > RNA splicing > U2-type-intron-specific major spliceosome > U2 small nuclear ribonucleoprotein particle (snRNP) > splicing factor 3A complex > SF3A2 component (1); RNA processing > RNA splicing > U2-type-intron-specific major spliceosome > U2 small nuclear ribonucleoprotein particle (snRNP) > splicing factor 3A complex > SF3A3 component (1)
